Glycerophospholipid metabolism in Oceanomicrobium pacificus

Class: Membrane lipid metabolism. Proteins placed by automatic annotation (unreviewed entries).

Member: glycerol-3-phosphate dehydrogenase [NAD(P)(+)] (EC 1.1.1.94); glycerol-3-phosphate dehydrogenase (NAD(+)) (EC 1.1.1.8). Genes: gpsA (GSH16_05090, A0A6B0TJY6)
  sn-glycerol 3-phosphate + NAD(+) = dihydroxyacetone phosphate + NADH + H(+) [RHEA:11092]
  sn-glycerol 3-phosphate + NADP(+) = dihydroxyacetone phosphate + NADPH + H(+) [RHEA:11096]
